# Biosynthesis of unsaturated fatty acids - Bordetella trematum
KEGG pathway btrm01040
Organism: Bordetella trematum (Prokaryotes > Bacteria > Betaproteobacteria > Bordetella)
Genes are placed on KEGG's reference pathway by orthology. The organism may not use every step.
Only part of this genome's gene assignments is listed here.
Class: Metabolism > Lipid metabolism

Reactions:
* Palmitoyl-CoA => Hexadecanoic acid. Palmitoyl-CoA + H2O <=> CoA + Hexadecanoic acid (R01274, EC 3.1.2.2, 3.1.2.-). Catalysed by acyl-CoA thioesterase I: tesA (SAMEA390648703149).
* Stearoyl-CoA => Oleoyl-CoA. Stearoyl-CoA + 2 Ferrocytochrome b5 + Oxygen + 2 H+ <=> Oleoyl-CoA + 2 Ferricytochrome b5 + 2 H2O (R02222, EC 1.14.19.1). Catalysed by stearoyl-CoA desaturase (Delta-9 desaturase): SAMEA390648702755.
* Palmitoyl-CoA => Palmitoleoyl-CoA. Palmitoyl-CoA + 2 Ferrocytochrome b5 + Oxygen + 2 H+ <=> Palmitoleoyl-CoA + 2 Ferricytochrome b5 + 2 H2O (R12173, EC 1.14.19.1). Catalysed by stearoyl-CoA desaturase (Delta-9 desaturase): SAMEA390648702755.
